Organism: Mus musculus (translated from human by orthology)
Evidence: text mining, prediction, high-throughput screens or automatic expansion of pathway diagrams; not curated as such by hand

Text-mined or predicted regulation:
1. Transcription factors without a cited paper, each regulates transcription of [this gene product]: Ctcf, Egr1, Esr1, Ets1, Foxa1, Runx1 [PAZAR, DoRothEA confidence D]; Tal1 [ENCODE-proximal, PAZAR, DoRothEA confidence D]

Target: CEFIP
Identifier: D3Z1D3
Protein name: Cardiac-enriched FHL2-interacting protein